Xylan Metabolism in Algoriphagus mannitolivorans DSM 15301
Subsystem of EMBL GEMs Algoriphagus mannitolivorans DSM 15301, a genome-scale metabolic model of Algoriphagus mannitolivorans DSM 15301. It holds 4 reactions and 2 genes.
The model file names no subsystems; reactions are grouped by the subsystem or pathway that their identifiers have in BiGG, VMH, KEGG or MetaCyc, so a group may be only a fragment of its pathway.

1. Alpha-glucuronidase, de-branching xylan
   H2O + Xylan (4 backbone units, 1 glcur side chain) ⇌ D-Glucuronate + Xylotetraose  (cytosol)
   Genes: WP_026952072.1

2. Exo-xylosidase
   3 H2O + Xylotetraose ⇌ 4 D-Xylose  (cytosol)

3. Xylanase (endo-acting) (extracellular)
   H2O + Xylan (12 backbone units, 3 glcur side chain) → Xylan (4 backbone units, 1 glcur side chain) + Xylan (8 backbone units, 2 glcur side chain)  (extracellular space)
   Genes: WP_026951254.1

4. Xylanase (endo-acting) (extracellular)
   H2O + Xylan (8 backbone units, 2 glcur side chain) → 2 Xylan (4 backbone units, 1 glcur side chain)  (extracellular space)
   Genes: WP_026951254.1

Genes: WP_026952072.1, WP_026951254.1